Pathway: Ribosome - Ehrlichia chaffeensis Liberty
KEGG pathway echl03010
Organism: Ehrlichia chaffeensis Liberty (Prokaryotes > Bacteria > Alphaproteobacteria > Ehrlichia)
Genes are placed on KEGG's reference pathway by orthology. The organism may not use every step.
Class: Genetic Information Processing > Translation

[Genes]
* rpsA (ECHLIB_0720): 30S ribosomal protein S1 [K02945]
* rpsB (ECHLIB_0611): ribosomal protein S2 [K02967]
* rpsC (ECHLIB_0707): ribosomal protein S3 [K02982]
* rpsD (ECHLIB_0234): ribosomal protein S4 [K02986]
* rpsE (ECHLIB_0696): ribosomal protein S5 [K02988]
* rpsF (ECHLIB_0803): ribosomal protein S6 [K02990]
* rpsG (ECHLIB_0195): ribosomal protein S7 [K02992]
* ECHLIB_0699: ribosomal S8 family protein [K02994]
* ECHLIB_0143: ribosomal S9/S16 family protein [K02996]
* rpsJ (ECHLIB_0714): ribosomal protein S10 [K02946]
* rpsK (ECHLIB_0691): 30S ribosomal protein S11 [K02948]
* rpsL (ECHLIB_0194): ribosomal protein S12 [K02950]
* rpsM (ECHLIB_0692): 30S ribosomal protein S13 [K02952]
* ECHLIB_0700: ribosomal S14p/S29e family protein [K02954]
* rpsO (ECHLIB_0405): ribosomal protein S15 [K02956]
* rpsP (ECHLIB_0904): ribosomal protein S16 [K02959]
* rpsQ (ECHLIB_0704): 30S ribosomal protein S17 [K02961]
* rpsR (ECHLIB_0802): ribosomal protein S18 [K02963]
* rpsS (ECHLIB_0709): ribosomal protein S19 [K02965]
* rpsT (ECHLIB_1011): ribosomal protein S20 [K02968]
* rpsU (ECHLIB_0180): ribosomal protein S21 [K02970]
* rplA (ECHLIB_0202): ribosomal protein L1 [K02863]
* rplB (ECHLIB_0710): ribosomal protein L2 [K02886]
* rplC (ECHLIB_0713): 50S ribosomal protein L3 [K02906]
* rplD (ECHLIB_0712): 50S ribosomal protein L4 [K02926]
* ECHLIB_0701: ribosomal L5 family protein [K02931]
* rplF (ECHLIB_0698): ribosomal protein L6 [K02933]
* rplL (ECHLIB_0204): ribosomal protein L7/L12 [K02935]
* rplI (ECHLIB_0801): ribosomal protein L9 [K02939]
* ECHLIB_0203: ribosomal L10 family protein [K02864]
* rplK (ECHLIB_0201): ribosomal protein L11 [K02867]
* rplM (ECHLIB_0142): ribosomal protein L13 [K02871]
* rplN (ECHLIB_0703): ribosomal protein L14 [K02874]
* rplO (ECHLIB_0695): ribosomal protein L15 [K02876]
* rplP (ECHLIB_0706): ribosomal protein L16 [K02878]
* rplQ (ECHLIB_0689): ribosomal protein L17 [K02879]
* ECHLIB_0697: ribosomal L18p/L5e family protein [K02881]
* rplS (ECHLIB_0028): ribosomal protein L19 [K02884]
* rplT (ECHLIB_0899): ribosomal protein L20 [K02887]
* rplU (ECHLIB_0581): ribosomal protein L21 [K02888]
* rplV (ECHLIB_0708): ribosomal protein L22 [K02890]
* ECHLIB_0711: ribosomal L23 family protein [K02892]
* rplX (ECHLIB_0702): ribosomal protein L24 [K02895]
* ECHLIB_0950: ribosomal protein L25, Ctc-form [K02897]
* rpmA (ECHLIB_0580): ribosomal protein L27 [K02899]
* rpmB (ECHLIB_0641): ribosomal protein L28 [K02902]
* rpmC (ECHLIB_0705): ribosomal protein L29 [K02904]
* rpmE (ECHLIB_0870): ribosomal protein L31 [K02909]
* rpmF (ECHLIB_0679): ribosomal protein L32 [K02911]
* rpmG (ECHLIB_0271): ribosomal protein L33 [K02913]
* rpmI (ECHLIB_0898): ribosomal protein L35 [K02916]
* rpmJ (ECHLIB_0478): ribosomal protein L36 [K02919]
* ECHLIB_0227: 16S ribosomal RNA [K01977]
* ECHLIB_0874: 23S ribosomal RNA [K01980]
* ECHLIB_0873: 5S ribosomal RNA [K01985]
